Organism: Nocardia speluncae. Proteins placed by automatic annotation (unreviewed entries).

Sub-pathway: D-glyceraldehyde 3-phosphate and acetaldehyde from 2-deoxy-alpha-D-ribose 1-phosphate
Step 2 of 2: deoxyribose-phosphate aldolase (EC 4.1.2.4). Genes: deoC (HGA13_30605, A0A846XQ25)
  2-deoxy-D-ribose 5-phosphate = D-glyceraldehyde 3-phosphate + acetaldehyde [RHEA:12821]

Pathway: 2-deoxy-D-ribose 1-phosphate degradation (carbohydrate degradation) in Nocardia speluncae.
